Thiamine metabolism in unclassified Bacteroides (metagenomic species pangenome msp_1992)
Subsystem of Gut microbiome atlas model msp_1992, a genome-scale metabolic model of unclassified Bacteroides (metagenomic species pangenome msp_1992). It holds 6 reactions.
The model file names no subsystems; reactions are grouped by the subsystem or pathway that their identifiers have in BiGG, VMH, KEGG or MetaCyc, so a group may be only a fragment of its pathway.

- ATP + Toxopyrimidine -> ADP + 4-Amino-5-phosphomethyl-2-methylpyrimidine in the cytosol. ATP:4-amino-5-hydroxymethyl-2-methylpyrimidine 5-phosphotransferase (EC 2.7.1.49), no gene assigned.
- ATP + 4-Amino-5-phosphomethyl-2-methylpyrimidine <-> ADP + 4-Amino-2-methyl-5-diphosphomethylpyrimidine in the cytosol. ATP:4-amino-2-methyl-5-phosphomethylpyrimidine phosphotransferase (EC 2.7.4.7), no gene assigned.
- H+ + 4-Methyl-5--2-phosphoethyl-thiazole + 4-Amino-2-methyl-5-diphosphomethylpyrimidine <-> PPi + Thiamine phosphate in the cytosol. 2-Methyl-4-amino-5-hydroxymethylpyrimidine-diphosphate:4-methyl-5- (EC 2.5.1.3), no gene assigned.
- ATP + Thiamine phosphate <-> ADP + TPP in the cytosol. ATP:thiamin-phosphate phosphotransferase (EC 2.7.4.16), no gene assigned.
- H2O + Thiamine phosphate -> Phosphate + H+ + Thiamin in the cytosol. thiamin phosphatase, extracellular (EC 3.1.3.-, 3.1.3.2), no gene assigned.
- Pyruvate + H+ + Glyceraldehyde3-phosphate -> CO2 + 1-deoxy-D-xylulose5-phosphate in the cytosol. 1-Deoxy-D-xylulose-5-phosphate pyruvate-lyase (carboxylating) (EC 2.2.1.7), no gene assigned.